# Protein translocation > endoplasmic reticulum > co-translational insertion system > SRP (signal recognition particle) complex > component SRP9

Organism: Erigeron canadensis
Source: MapMan bin assignment (PLAZA 5.0)

Genes assigned to this bin (1):
- ECA248G2609

Identifier: 23.3.1.1.3
Parent bin: Protein translocation > endoplasmic reticulum > co-translational insertion system > SRP (signal recognition particle) complex
